Organism: Vibrio sinaloensis DSM 21326. Proteins placed by automatic annotation (unreviewed entries).

Sub-pathway: N-formimidoyl-L-glutamate from L-histidine
Step 1 of 3: histidine ammonia-lyase (EC 4.3.1.3). Genes: hutH (VISI1226_00535, E8M656)
  L-histidine = trans-urocanate + NH4(+) [RHEA:21232]
Step 2 of 3: urocanate hydratase (EC 4.2.1.49). Genes: hutU (VISI1226_00530, E8M655)
  4-imidazolone-5-propanoate = trans-urocanate + H2O [RHEA:13101]
Step 3 of 3: imidazolonepropionase (EC 3.5.2.7). Genes: hutI (VISI1226_00520, E8M653)
  4-imidazolone-5-propanoate + H2O = N-formimidoyl-L-glutamate [RHEA:23660]

Sub-pathway: L-glutamate from N-formimidoyl-L-glutamate (hydrolase route)
Step 1 of 1: formimidoylglutamase (EC 3.5.3.8). Genes: hutG (VISI1226_00525, E8M654)
  N-formimidoyl-L-glutamate + H2O = formamide + L-glutamate [RHEA:22492]

Pathway: L-histidine degradation into L-glutamate (amino-acid degradation) in Vibrio sinaloensis DSM 21326.
